Cell cycle organisation > DNA replication > preinitiation > MCM replicative DNA helicase complex > component MCM2
Aegilops tauschii, MapMan bin assignment (PLAZA 5.0)

Identifier: 13.2.1.2.1
Parent bin: Cell cycle organisation > DNA replication > preinitiation > MCM replicative DNA helicase complex

Genes assigned to this bin (1):
- AET1Gv20640300
